7,8-dihydroneopterin triphosphate biosynthesis in Micromonospora wenchangensis

Class: Cofactor biosynthesis. Proteins placed by automatic annotation (unreviewed entries).

Sub-pathway: 7,8-dihydroneopterin triphosphate from GTP
Step 1 of 1: GTP cyclohydrolase I (EC 3.5.4.16). Genes: B5D80_17815 (A0A246RLU1), folE (B5D80_11745, A0A246RQ64)
  GTP + H2O = 7,8-dihydroneopterin 3'-triphosphate + formate + H(+) [RHEA:17473]
